Target: Ssu2
Organism: Mus musculus (translated from human by orthology)
Evidence: text mining, prediction, high-throughput screens or automatic expansion of pathway diagrams; not curated as such by hand
Identifier: A0A571BFB5

Text-mined or predicted regulation:
- Prdm14 (PR domain zinc finger protein 14) regulates transcription of Ssu2 [PAZAR, DoRothEA confidence D; PMID 20953172]
- Transcription factors without a cited paper, each regulates transcription of Ssu2: Cebpa, Ctcf, E2f1, Egr1, Epas1, Fos, Foxa1, Foxp1, Gata3, Stat1, Tp53 [PAZAR, DoRothEA confidence D]; Cebpb, Ep300, Gata2, Mafk, Tal1 [ENCODE-distal]; Esr1 [JASPAR, PAZAR, DoRothEA confidence C]; Etv4, Fosl1, Hnf4g, Mef2c, Mybl2, Nr1h2, Nr2f6, Rfx1, Rxra, Sox13, Tead4, Zc3h8 [ReMap, DoRothEA confidence D]; Hnf4a [ENCODE-proximal, PAZAR, DoRothEA confidence D]; Tfap2c [HOCOMOCO, PAZAR, DoRothEA confidence C]